KBase model GCF_001412615.1: Lipopolysaccharide biosynthesis
Organism: Pyrodictium delaneyi
18 reactions.
The model file names no subsystems; reactions are grouped by the subsystem or pathway that their identifiers have in BiGG, VMH, KEGG or MetaCyc, so a group may be only a fragment of its pathway.

1. D-glycero-beta-D-manno-heptose-7-phosphate aldose-ketose-isomerase (rxn03917_c0), EC 5.3.1.28
   Sedoheptulose7-phosphate => D-Glycero-D-manno-heptose7-phosphate  (cytosol)

2. ATP:D-glycero-beta-D-manno-heptose 7-phosphate 1-phosphotransferase (rxn03918_c0), EC 2.7.1.167
   ATP + D-Glycero-D-manno-heptose7-phosphate => ADP + H+ + D-Glycero-D-manno-heptose1-7-bisphosphate  (cytosol)

3. D-glycero-beta-D-manno-heptose 1,7-bisphosphate 7-phosphohydrolase (rxn03919_c0), EC 3.1.3.82
   H2O + D-Glycero-D-manno-heptose1-7-bisphosphate => Phosphate + D-Glycero-D-manno-heptose1-phosphate  (cytosol)

4. ATP:D-glycero-beta-D-manno-heptose 1-phosphate adenylyltransferase (rxn03916_c0), EC 2.7.7.70
   ATP + D-Glycero-D-manno-heptose1-phosphate => PPi + ADP-D-glycero-D-manno-heptose  (cytosol)

5. ADP-D-glycero-D-manno-heptose 6-epimerase (rxn03511_c0), EC 5.1.3.20
   ADP-D-glycero-D-manno-heptose => ADP-L-glycero-D-manno-heptose  (cytosol)

6. (R)-3-Hydroxytetradecanoly-[acyl-carrier-protein]:UDP-N-acetyl-glucosamine 3-O-(3-hydroxytetradecanoyl)transferase (rxn06729_c0), EC 2.3.1.129
   UDP-N-acetylglucosamine + H+ + HMA => UDP-3-O-(beta-hydroxymyristoyl)-N-acetylglucosamine + ACP  (cytosol)

7. UDP-3-O-[(3R)-3-hydroxymyristoyl]-N-acetylglucosamine amidohydrolase (rxn03146_c0), EC 3.5.1.108
   H2O + UDP-3-O-(beta-hydroxymyristoyl)-N-acetylglucosamine => Acetate + UDP-3-O-(beta-hydroxymyristoyl)-D-glucosamine  (cytosol)

8. (3R)-3-hydroxymyristoyl-[acyl-carrier protein]:UDP-3-O-[(3R)-3-hydroxymyristoyl]-alpha-D-glucosamine N-acetyltransferase (rxn06723_c0), EC 2.3.1.191
   UDP-3-O-(beta-hydroxymyristoyl)-D-glucosamine + HMA => UDP-2,3-bis(3-hydroxytetradecanoyl)glucosamine + ACP  (cytosol)

9. UDP-2,3-bis(3-hydroxytetradecanoyl)glucosamine:2,3-bis-(3-hydroxytetradecanoyl)-alpha-D-glucosaminyl-1-phosphate 2,3-bis(3-hydroxytetradecanoyl)-glucosaminyltransferase (rxn03159_c0), EC 2.4.1.182
   UDP-2,3-bis(3-hydroxytetradecanoyl)glucosamine + Lipid X => UDP + Lipid A disaccharide  (cytosol)

10. ATP:2,3,2',3'-tetrakis(3-hydroxytetradecanoyl)-D-glucosaminyl-beta-D-1,6-glucosaminyl-alpha-phosphate 4-O'-phosphotransferase (rxn03181_c0), EC 2.7.1.130
   ATP + Lipid A disaccharide => ADP + H+ + Lipid IV(A)  (cytosol)

11. CMP-3-deoxy-D-manno-oct-2-ulosonate:lipid IVA 3-deoxy-D-manno-oct-2-ulosonate transferase (rxn03182_c0), EC 2.4.99.12
   CMP-KDO + Lipid IV(A) => CMP + H+ + KDO-lipid IV(A)  (cytosol)

12. CMP-3-deoxy-D-manno-oct-2-ulosonate:(KDO)-lipid IVA 3-deoxy-D-manno-oct-2-ulosonate transferase (rxn03439_c0), EC 2.4.99.13
   CMP-KDO + KDO-lipid IV(A) => CMP + H+ + kdo2-lipid iva  (cytosol)

13. Endotoxin Synthesis (lauroyl transferase) (rxn06865_c0), EC 2.3.1.-, 2.3.1.241
   kdo2-lipid iva + Dodecanoyl-ACP => Lauroyl-KDO2-lipid IV(A) + ACP  (cytosol)

14. Endotoxin Synthesis (myristoyl transferase) (rxn06848_c0), EC 2.3.1.-
   Lauroyl-KDO2-lipid IV(A) + Myristoyl-ACP => kdo2-lipid a + ACP  (cytosol)

15. UDP-2,3-bis[(3R)-3-hydroxymyristoyl]-alpha-D-glucosamine 2,3-bis[(3R)-3-hydroxymyristoyl]-beta-D-glucosaminyl 1-phosphate phosphohydrolase (rxn03130_c0), EC 3.6.1.54
   H2O + UDP-2,3-bis(3-hydroxytetradecanoyl)glucosamine => 2 H+ + UMP + Lipid X  (cytosol)

16. phosphoenolpyruvate:D-arabinose-5-phosphate C-(1-carboxyvinyl)transferase (phosphate-hydrolysing, 2-carboxy-2-oxoethyl-forming) (rxn02331_c0), EC 2.5.1.55, 4.1.2.16
   H2O + Phosphoenolpyruvate + D-Arabinose5-phosphate => Phosphate + 3-Deoxy-D-manno-octulosonate8-phosphate  (cytosol)

17. 3-Deoxy-D-manno-octulosonate-8-phosphate 8-phosphohydrolase (rxn02404_c0), EC 3.1.3.45
   H2O + 3-Deoxy-D-manno-octulosonate8-phosphate => Phosphate + KDO  (cytosol)

18. CTP:3-deoxy-D-manno-octulosonate cytidylyltransferase (rxn02405_c0), EC 2.7.7.38
   CTP + KDO => PPi + H+ + CMP-KDO  (cytosol)